Organism: Streptomyces gardneri. Proteins placed by automatic annotation (unreviewed entries).

Member: glutathione gamma-glutamate hydrolase (EC 3.4.19.13); gamma-glutamyltransferase (EC 2.3.2.2). Genes: SGA01_35800 (A0A4Y3RK30)
  glutathione + H2O = L-cysteinylglycine + L-glutamate [RHEA:28807]
  an S-substituted glutathione + H2O = an S-substituted L-cysteinylglycine + L-glutamate [RHEA:59468]
  an N-terminal (5-L-glutamyl)-[peptide] + an alpha-amino acid = 5-L-glutamyl amino acid + an N-terminal L-alpha-aminoacyl-[peptide] [RHEA:23904]

Pathway: glutathione metabolism (sulfur metabolism) in Streptomyces gardneri.
